Siroheme biosynthesis in Peteryoungia ipomoeae

Class: Porphyrin-containing compound metabolism. Proteins placed by automatic annotation (unreviewed entries).

Sub-pathway: sirohydrochlorin from precorrin-2
Step 1 of 1: precorrin-2 dehydrogenase (EC 1.3.1.76). Genes: cobA (FAA97_19475, A0A4S8NSP8), cobA (FAA97_03110, A0A4S8P537)
  precorrin-2 + NAD(+) = sirohydrochlorin + NADH + 2 H(+) [RHEA:15613]

Not placed at a step:
Other members. Genes: cobA (FAA97_02160, A0A4S8P4M4)
